# Cyanoamino acid metabolism - Limosilactobacillus allomucosae
KEGG pathway lalo00460
Organism: Limosilactobacillus allomucosae (Prokaryotes > Bacteria > Bacilli > Limosilactobacillus)
The steps and any description are KEGG's general ones. This genome's genes are matched to them by orthology.
Only part of this genome's gene assignments is listed here.
Class: Metabolism > Metabolism of other amino acids

Reactions:
  L-Aspartate => L-Asparagine. ATP + L-Aspartate + Ammonia <=> AMP + Diphosphate + L-Asparagine (R00483, EC 6.3.1.1). Catalysed by aspartate--ammonia ligase: asnA (ABC765_06450).
